Clusters of the STRING functional association network
Organism: Nematostella vectensis

Detection of mechanical stimulus: v1g60020, v1g82585, v1g82787, v1g83192, v1g83556, v1g83506, v1g83454, v1g83339, v1g83507, v1g83119, v1g34347, v1g83487, v1g178830, v1g61839, v1g85027, v1g84776, v1g160849, v1g67036, v1g87961, v1g91031, v1g93876, v1g94083, v1g98527, v1g10690, v1g28822, v1g23673, v1g108594, v1g21107, v1g12304, v1g13526, v1g112031, v1g112003, v1g112013, v1g20763, v1g112097, v1g114460, v1g114911, v1g210846, v1g52623, v1g20472, v1g215357, v1g10446, v1g135278, v1g137052, v1g5341, v1g137041, v1g7548, v1g152227, v1g224451
Lipoxygenase homology 2 (beta barrel) domain, and PLAT/LH2 domain: v1g60020, v1g82585, v1g83192, v1g83556, v1g83506, v1g83339, v1g83119, v1g34347, v1g178830, v1g84776, v1g87961, v1g93876, v1g94083, v1g98527, v1g10690, v1g28822, v1g23673, v1g108594, v1g21107, v1g13526, v1g112031, v1g20763, v1g112097, v1g114460, v1g114911, v1g210846, v1g20472, v1g10446, v1g135278, v1g137052, v1g7548
Lipoxygenase homology 2 (beta barrel) domain, and PLAT/LH2 domain: v1g60020, v1g82585, v1g83556, v1g83506, v1g83339, v1g83119, v1g34347, v1g178830, v1g84776, v1g93876, v1g94083, v1g98527, v1g10690, v1g23673, v1g108594, v1g21107, v1g13526, v1g112031, v1g20763, v1g112097, v1g114460, v1g114911, v1g210846, v1g10446, v1g137052, v1g7548
Lipoxygenase homology 2 (beta barrel) domain, and PLAT/LH2 domain: v1g82585, v1g83556, v1g83506, v1g83339, v1g83119, v1g34347, v1g178830, v1g84776, v1g23673, v1g108594, v1g21107, v1g13526, v1g112031, v1g112097, v1g114460, v1g114911, v1g210846, v1g137052, v1g7548
Lipoxygenase homology 2 (beta barrel) domain, and Polycystin-1 like, PLAT/LH2 domain: v1g83556, v1g83506, v1g83119, v1g23673, v1g108594, v1g21107, v1g13526, v1g112031, v1g112097, v1g114911, v1g210846
Polycystin-1 like, PLAT/LH2 domain, and Polycystic kidney disease type 2 protein: v1g83556, v1g83506, v1g108594, v1g21107, v1g112097, v1g114911
Polycystin domain: v1g60020, v1g93876, v1g98527, v1g10690, v1g20763
Polycystin domain, and Band 3 cytoplasmic domain: v1g82787, v1g83454, v1g83507, v1g83487, v1g61839, v1g85027, v1g160849, v1g67036, v1g91031, v1g12304, v1g112003, v1g112013, v1g52623, v1g215357, v1g5341, v1g137041, v1g152227, v1g224451
Polycystin domain, and Band 3 cytoplasmic domain: v1g82787, v1g83454, v1g83507, v1g61839, v1g85027, v1g160849, v1g67036, v1g91031, v1g112003, v1g52623, v1g215357, v1g5341, v1g137041
Polycystin cation channel, PKD1/PKD2: v1g67036, v1g52623, v1g215357, v1g5341, v1g137041
Polycystin domain: v1g82787, v1g83454, v1g83507, v1g160849, v1g91031, v1g112003
Polycystin cation channel, PKD1/PKD2: v1g83487, v1g12304, v1g112013, v1g152227, v1g224451
Mixed, incl. Nuclear protein Es2, and Saf4/Yju2 protein: v1g240452, v1g162399, v1g95978, v1g164493, v1g100525, v1g185074, v1g213134, v1g218715, v1g221462, v1g146100, v1g222516
Mixed, incl. Saf4/Yju2 protein, and Rtf2 RING-finger: v1g240452, v1g164493, v1g100525, v1g185074, v1g213134, v1g146100
Mixed, incl. Peroxidase activity, and Regulation of DNA endoreduplication: v1g197819, v1g199891, v1g200722, v1g240233, v1g92366, v1g204952, v1g102161, v1g50824, v1g242817, v1g108105, v1g208243, v1g208358, v1g110667, v1g209698, v1g209947, v1g245442, v1g212660, v1g213259, v1g191355, v1g131441, v1g218298, v1g137233, v1g139028, v1g222302, v1g222310, v1g147397, v1g148203, v1g8594, v1g225185, v1g154682, v1g226035
Mixed, incl. Peroxidase activity, and Regulation of DNA endoreduplication: v1g197819, v1g200722, v1g240233, v1g92366, v1g102161, v1g50824, v1g242817, v1g108105, v1g208243, v1g208358, v1g110667, v1g209698, v1g209947, v1g245442, v1g212660, v1g213259, v1g191355, v1g131441, v1g218298, v1g137233, v1g222302, v1g222310, v1g225185, v1g154682
Mixed, incl. Animal haem peroxidase, and Rotatin: v1g197819, v1g200722, v1g240233, v1g92366, v1g102161, v1g50824, v1g242817, v1g208358, v1g110667, v1g209698, v1g245442, v1g212660, v1g191355, v1g131441, v1g137233, v1g222302, v1g222310, v1g225185, v1g154682
Mixed, incl. Animal haem peroxidase, and Rotatin: v1g197819, v1g240233, v1g102161, v1g50824, v1g208358, v1g110667, v1g209698, v1g245442, v1g212660, v1g191355, v1g222310, v1g225185, v1g154682
Rotatin, and CLEC16A/TT9: v1g245442, v1g212660, v1g222310, v1g225185, v1g154682
Animal haem peroxidase, and Serpentine type 7TM GPCR chemoreceptor Srx: v1g197819, v1g102161, v1g208358, v1g110667, v1g209698, v1g191355
Regulation of DNA endoreduplication, and Zinc finger, C2H2C-type superfamily: v1g92366, v1g242817, v1g131441, v1g137233, v1g222302
Lipase (class 3), and Cornifin (SPRR) family: v1g139028, v1g147397, v1g148203, v1g8594, v1g226035
Von Willebrand factor, type A: v1g196236, v1g79516, v1g79543, v1g197242, v1g197296, v1g197755, v1g198216, v1g198218, v1g198219, v1g238863, v1g198700, v1g86595, v1g201704, v1g94320, v1g105672, v1g105619, v1g106478, v1g106514, v1g106492, v1g243373, v1g207979, v1g243374, v1g209129, v1g209854, v1g213150, v1g123518, v1g133522, v1g142280, v1g142259, v1g828, v1g4365, v1g221583, v1g222316, v1g152691, v1g153509, v1g2784, v1g222619, v1g225712
Von Willebrand factor, type A: v1g79543, v1g197242, v1g197296, v1g197755, v1g198216, v1g198218, v1g198219, v1g238863, v1g198700, v1g201704, v1g94320, v1g105672, v1g106478, v1g106514, v1g243373, v1g207979, v1g243374, v1g209129, v1g209854, v1g123518, v1g133522, v1g142280, v1g142259, v1g828, v1g4365, v1g221583, v1g222316, v1g152691, v1g153509, v1g2784, v1g222619, v1g225712
Mixed, incl. SDE2-like, C-terminal domain, and Pre-mRNA-splicing factor SLU7: v1g197614, v1g28622, v1g97707, v1g245650, v1g247318
Von Willebrand factor, type A: v1g79543, v1g197242, v1g197296, v1g198216, v1g198218, v1g198219, v1g238863, v1g201704, v1g94320, v1g105672, v1g106514, v1g243373, v1g207979, v1g243374, v1g209129, v1g209854, v1g123518, v1g142280, v1g142259, v1g828, v1g4365, v1g222316, v1g152691, v1g153509, v1g2784, v1g222619, v1g225712
Von Willebrand factor, type A: v1g197242, v1g197296, v1g198216, v1g198219, v1g238863, v1g201704, v1g94320, v1g105672, v1g106514, v1g207979, v1g209129, v1g209854, v1g142280, v1g142259, v1g828, v1g4365, v1g222316, v1g152691, v1g153509, v1g222619, v1g225712
Von Willebrand factor, type A: v1g197242, v1g198219, v1g201704, v1g94320, v1g106514, v1g209129, v1g142280, v1g4365, v1g222316, v1g152691, v1g225712
Von Willebrand factor type A domain, and Von Willebrand factor (vWF) type A domain: v1g209129, v1g142280, v1g222316, v1g152691, v1g225712
Von Willebrand factor type A domain, and Von Willebrand factor (vWF) type A domain: v1g198216, v1g209854, v1g142259, v1g828, v1g222619
N-glycan antennae elongation in the medial/trans-Golgi, and Glycosyltransferase family 18: v1g158262, v1g196843, v1g86955, v1g91086, v1g91074, v1g201163, v1g240243, v1g92717, v1g201889, v1g98945, v1g242480, v1g106996, v1g211254, v1g116228, v1g212837, v1g124634, v1g13551, v1g216777, v1g217354, v1g140049, v1g6851, v1g146334
N-glycan antennae elongation in the medial/trans-Golgi: v1g196843, v1g91086, v1g91074, v1g240243, v1g92717, v1g201889, v1g98945, v1g242480, v1g106996, v1g116228, v1g124634, v1g13551, v1g216777, v1g217354, v1g140049
Glycosyltransferase family 18, and Glycosyl transferase family 54: v1g196843, v1g91074, v1g240243, v1g92717, v1g242480, v1g116228
Glycosyltransferase family 17, and Glycosyl transferase family 54: v1g91086, v1g98945, v1g106996, v1g124634, v1g13551, v1g216777, v1g217354
Mixed, incl. Glycosyltransferase family 18, and Response to potassium ion: v1g158262, v1g86955, v1g201163, v1g211254, v1g212837, v1g6851, v1g146334
Mixed, incl. Cyclophilin-type peptidyl-prolyl cis-trans isomerase, cyclophilin A-like, and Intron-binding protein aquarius N-terminus: v1g197434, v1g168774, v1g172247, v1g247754, v1g248427, v1g141134
Epithelial sodium channel: v1g197495, v1g197496, v1g197497, v1g198147, v1g239048, v1g198832, v1g96001, v1g205746, v1g106450, v1g108258, v1g208535, v1g209148, v1g209152, v1g112713, v1g211334, v1g211335, v1g211338, v1g211372, v1g212215, v1g212468, v1g213238, v1g215206, v1g215544, v1g126337, v1g128741, v1g216915, v1g131241, v1g218891, v1g136400, v1g219973, v1g956, v1g139152, v1g144214, v1g221760, v1g224612
Epithelial sodium channel: v1g197495, v1g197496, v1g197497, v1g198147, v1g239048, v1g198832, v1g205746, v1g106450, v1g208535, v1g209148, v1g112713, v1g211334, v1g211335, v1g211338, v1g211372, v1g212215, v1g212468, v1g213238, v1g215206, v1g215544, v1g126337, v1g128741, v1g216915, v1g218891, v1g136400, v1g219973, v1g956, v1g144214, v1g221760, v1g224612
Epithelial sodium channel: v1g198832, v1g208535, v1g112713, v1g211335, v1g211372, v1g212468, v1g215206, v1g215544, v1g126337, v1g128741, v1g216915, v1g218891, v1g219973, v1g956, v1g144214, v1g221760, v1g224612
Epithelial sodium channel: v1g112713, v1g212468, v1g126337, v1g956, v1g144214
